A KEGG organism pathway
Organism: Candidatus Blochmanniella floridana (Prokaryotes > Bacteria > Enterobacteria > Blochmanniella)
Genes are placed on KEGG's reference pathway by orthology. The organism may not use every step.

Reactions
  1-Acyl-sn-glycerol 3-phosphate => Phosphatidate. Phosphatidate + CoA <=> 1-Acyl-sn-glycerol 3-phosphate + Acyl-CoA (R02241, EC 2.3.1.51). Catalysed by 1-acyl-sn-glycerol-3-phosphate acyltransferase: plsC (Bfl066).
  Acyl phosphate + sn-Glycerol 3-phosphate => 1-Acyl-sn-glycerol 3-phosphate. Acyl phosphate + sn-Glycerol 3-phosphate <=> 1-Acyl-sn-glycerol 3-phosphate + Orthophosphate (R12241, EC 2.3.1.275). Catalysed by acyl phosphate:glycerol-3-phosphate acyltransferase: ygiH (Bfl060).
  Acyl-[acyl-carrier protein] => Acyl phosphate. Acyl-[acyl-carrier protein] + Orthophosphate <=> Acyl phosphate + Acyl-carrier protein (R12240, EC 2.3.1.274). Catalysed by phosphate acyltransferase: plsX (Bfl407).

This pathway is Glycerolipid metabolism - Candidatus Blochmanniella floridana.
KEGG pathway bfl00561
Class: Metabolism > Lipid metabolism
